A KEGG organism pathway
Organism: Thunnus thynnus (Atlantic bluefin tuna) (Eukaryotes > Animals > Fishes > other Teleostei)
Projected from a reference pathway through KEGG orthologs, so not all of it need apply to this organism.

## Genes
* ngfrb (137171898): tumor necrosis factor receptor superfamily member 16 [K02583]
* nradd (137191518): tumor necrosis factor receptor superfamily member 16 [K02583]
* ngfra (137201437): tumor necrosis factor receptor superfamily member 16 [K02583]
* 137192699: nicotinic acetylcholine receptor alpha-1 [K04803]
* chrna1 (137197348): nicotinic acetylcholine receptor alpha-1 [K04803]
* 137177060: neural cell adhesion molecule 2-like isoform X1 [K06491]
* ncam1b (137186246): (RefSeq) neural cell adhesion molecule 1b isoform X1 [K06491]
* ncam1a (137195997): (RefSeq) neural cell adhesion molecule 1a isoform X1 [K06491]
* nectin4a (137174915): poliovirus receptor-related 4 [K06593]
* nectin4b (137194550): poliovirus receptor-related 4 [K06593]

The pathway described above: Virion - Ebolavirus, Lyssavirus and Morbillivirus - Thunnus thynnus (Atlantic bluefin tuna)
KEGG pathway tty03265
Class: Genetic Information Processing > Information processing in viruses
